Aminoacyl-tRNA synthetases in Rickettsia prowazekii Madrid E

Genome GCF_000195735.1 (Alphaproteobacteria); 22 of 26 orthologous groups present.

- AlaS, Alanyl-tRNA synthetase (COG0013; EC 6.1.1.7): RP_RS04400 (WP_004599684.1, 877 aa)
- ArgS, Arginyl-tRNA synthetase (COG0018; EC 6.1.1.19): RP_RS00325 (WP_004599723.1, 576 aa)
- AspS, Aspartyl-tRNA synthetase (COG0173; EC 6.1.1.12): RP_RS00735 (WP_004599762.1, 605 aa)
- CysS, Cysteinyl-tRNA synthetase (COG0215; EC 6.1.1.16): RP_RS00425 (WP_004599732.1, 457 aa)
- GatA, Asp-tRNAAsn/Glu-tRNAGln amidotransferase A subunit or related amidase (COG0154; EC 6.3.5.7): RP_RS00770 (WP_004597217.1, 493 aa)
- GatB, Asp-tRNAAsn/Glu-tRNAGln amidotransferase B subunit (COG0064): RP_RS00765 (WP_004597215.1, 483 aa)
- GatC, Asp-tRNAAsn/Glu-tRNAGln amidotransferase C subunit (COG0721): RP_RS00775 (WP_004597219.1, 100 aa)
- GlyS, Glycyl-tRNA synthetase beta subunit (COG0751; EC 6.1.1.14): RP_RS04365 (WP_010886382.1, 664 aa)
- GlyQ, Glycyl-tRNA synthetase alpha subunit (COG0752; EC 6.1.1.14): RP_RS04370 (WP_004596781.1, 289 aa)
- HisS, Histidyl-tRNA synthetase (COG0124; EC 6.1.1.21): RP_RS01555 (WP_004597402.1, 413 aa)
- IleS, Isoleucyl-tRNA synthetase (COG0060; EC 6.1.1.5): RP_RS03130 (WP_004596290.1, 1086 aa)
- LeuS, Leucyl-tRNA synthetase (COG0495; EC 6.1.1.4): RP_RS02125 (WP_004599464.1, 828 aa)
- LysS, Lysyl-tRNA synthetase (class I) (COG1384; EC 6.1.1.6): RP_RS01870 (WP_004597521.1, 528 aa)
- MetG, Methionyl-tRNA synthetase (COG0143; EC 6.1.1.10): RP_RS03475 (WP_004596363.1, 508 aa)
- PheS, Phenylalanyl-tRNA synthetase alpha subunit (COG0016; EC 6.1.1.20): RP_RS02105 (WP_004597612.1, 350 aa)
- PheT, Phenylalanyl-tRNA synthetase beta subunit (COG0072; EC 6.1.1.20): RP_RS02110 (WP_004599463.1, 815 aa)
- ProS, Prolyl-tRNA synthetase (COG0442; EC 6.1.1.15): RP_RS01935 (WP_004597559.1, 432 aa)
- SerS, Seryl-tRNA synthetase (COG0172; EC 6.1.1.11): RP_RS04015 (WP_004596938.1, 425 aa)
- TrpS, Tryptophanyl-tRNA synthetase (COG0180; EC 6.1.1.2): RP_RS02365 (WP_004597704.1, 330 aa)
- TyrS, Tyrosyl-tRNA synthetase (COG0162; EC 6.1.1.1): RP_RS02800 (WP_004597849.1, 411 aa)
- ThrS, Threonyl-tRNA synthetase (COG0441; EC 6.1.1.3): RP_RS01125 (WP_004598574.1, 635 aa)
- ValS, Valyl-tRNA synthetase (COG0525; EC 6.1.1.9): RP_RS03495 (WP_004599517.1, 814 aa)
Not found in this genome: AsnS (COG0017), GRS1 (COG0423), LysU (COG1190), SepRS (COG2024)
